NAD biosynthesis from 2-amino-3-carboxymuconate semialdehyde

Organism: Streptococcus pneumoniae TIGR4
Source: SPNE170187Cyc 17.0 (computationally predicted pathway/genome database)

Reaction steps:
1. aminocarboxymuconate semialdehyde => quinolinate + H2O + H+ (RXN-5721; spontaneous)
2. 5-phospho-α-D-ribose 1-diphosphate + quinolinate + 2 H+ => β-nicotinate D-ribonucleotide + diphosphate + CO2 (EC 2.4.2.19; QUINOPRIBOTRANS-RXN)
   enzyme: nicotinate-nucleotide pyrophosphorylase, encoded by SP_2016; located in cytoplasm
3. β-nicotinate D-ribonucleotide + ATP + H+ => nicotinate adenine dinucleotide + diphosphate (EC 2.7.7.18; NICONUCADENYLYLTRAN-RXN)
   enzyme: nicotinic acid mononucleotide adenylyltransferase, encoded by nadD (SP_1747); located in cytoplasm
4. ATP + nicotinate adenine dinucleotide + L-glutamine + H2O => H+ + L-glutamate + AMP + diphosphate + NAD+ (EC 6.3.5.1; NAD-SYNTH-GLN-RXN)
   enzyme: NAD+ synthetase, glutamine dependent, encoded by nadE (SP_1420); located in cytoplasm; evidence: computational, PMID 15189570

Genes (3): SP_2016, nadD, nadE

Identifier: PWY-5653
Pathway class: NAD Biosynthesis
Evidence: computational
